Organism: Corallococcus aberystwythensis. Proteins placed by automatic annotation (unreviewed entries).

Sub-pathway: L-histidine from 5-phospho-alpha-D-ribose 1-diphosphate
Step 1 of 9: ATP phosphoribosyltransferase (EC 2.4.2.17). Genes: hisG (D7W81_01825, A0A3A8R2X6)
  1-(5-phospho-beta-D-ribosyl)-ATP + diphosphate = 5-phospho-alpha-D-ribose 1-diphosphate + ATP [RHEA:18473]
Step 3 of 9: phosphoribosyl-AMP cyclohydrolase (EC 3.5.4.19); phosphoribosyl-ATP diphosphatase (EC 3.6.1.31). Genes: hisI (D7W81_01785, A0A3A8R531)
  1-(5-phospho-beta-D-ribosyl)-5'-AMP + H2O = 1-(5-phospho-beta-D-ribosyl)-5-[(5-phospho-beta-D-ribosylamino)methylideneamino]imidazole-4-carboxamide [RHEA:20049]
  1-(5-phospho-beta-D-ribosyl)-ATP + H2O = 1-(5-phospho-beta-D-ribosyl)-5'-AMP + diphosphate + H(+) [RHEA:22828]
Step 4 of 9: 1-(5-phosphoribosyl)-5-[(5-phosphoribosylamino)methylideneamino]imidazole-4-carboxamide isomerase (EC 5.3.1.16). Genes: hisA (D7W81_01805, A0A3A8RFS1)
  1-(5-phospho-beta-D-ribosyl)-5-[(5-phospho-beta-D-ribosylamino)methylideneamino]imidazole-4-carboxamide = 5-[(5-phospho-1-deoxy-D-ribulos-1-ylimino)methylamino]-1-(5-phospho-beta-D-ribosyl)imidazole-4-carboxamide [RHEA:15469]
Step 5 of 9: imidazole glycerol-phosphate synthase (EC 4.3.2.10). Genes: hisF (D7W81_01795, A0A3A8RAJ4)
  5-[(5-phospho-1-deoxy-D-ribulos-1-ylimino)methylamino]-1-(5-phospho-beta-D-ribosyl)imidazole-4-carboxamide + L-glutamine = D-erythro-1-(imidazol-4-yl)glycerol 3-phosphate + 5-amino-1-(5-phospho-beta-D-ribosyl)imidazole-4-carboxamide + L-glutamate + H(+) [RHEA:24793]
Step 5 of 9: imidazole glycerol-phosphate synthase (EC 4.3.2.10); glutaminase (EC 3.5.1.2). Genes: hisH (D7W81_01810, A0A3A8R638)
  5-[(5-phospho-1-deoxy-D-ribulos-1-ylimino)methylamino]-1-(5-phospho-beta-D-ribosyl)imidazole-4-carboxamide + L-glutamine = D-erythro-1-(imidazol-4-yl)glycerol 3-phosphate + 5-amino-1-(5-phospho-beta-D-ribosyl)imidazole-4-carboxamide + L-glutamate + H(+) [RHEA:24793]
  L-glutamine + H2O = L-glutamate + NH4(+) [RHEA:15889]
Step 6 of 9: imidazoleglycerol-phosphate dehydratase (EC 4.2.1.19). Genes: hisB (D7W81_01800, A0A3A8R0D3)
  D-erythro-1-(imidazol-4-yl)glycerol 3-phosphate = 3-(imidazol-4-yl)-2-oxopropyl phosphate + H2O [RHEA:11040]
Step 7 of 9: histidinol-phosphate transaminase (EC 2.6.1.9). Genes: hisC (D7W81_23655, A0A3A8Q5Z2)
  L-histidinol phosphate + 2-oxoglutarate = 3-(imidazol-4-yl)-2-oxopropyl phosphate + L-glutamate [RHEA:23744]
Step 8 of 9: histidinol-phosphatase (EC 3.1.3.15). Genes: hisN (D7W81_01790, A0A3A8R2K6)
  L-histidinol phosphate + H2O = L-histidinol + phosphate [RHEA:14465]
Step 9 of 9: histidinol dehydrogenase (EC 1.1.1.23). Genes: hisD (D7W81_01820, A0A3A8R0D7)
  L-histidinol + 2 NAD(+) + H2O = L-histidine + 2 NADH + 3 H(+) [RHEA:20641]

Pathway: L-histidine biosynthesis (amino-acid biosynthesis) in Corallococcus aberystwythensis.
